Pathway: Monobactam biosynthesis - Clostridium isatidis
KEGG pathway cia00261
Organism: Clostridium isatidis (Prokaryotes > Bacteria > Clostridia > Clostridium)
Genes are placed on KEGG's reference pathway by orthology. The organism may not use every step.
Class: Metabolism > Biosynthesis of other secondary metabolites

Reactions
* L-Aspartate => 4-Phospho-L-aspartate. ATP + L-Aspartate <=> ADP + 4-Phospho-L-aspartate (R00480, EC 2.7.2.4). Catalysed by aspartate kinase: BEN51_00525, BEN51_05320, BEN51_12250.
* Pyruvate + L-Aspartate 4-semialdehyde => (2S,4S)-4-Hydroxy-2,3,4,5-tetrahydrodipicolinate. L-Aspartate 4-semialdehyde + Pyruvate <=> (2S,4S)-4-Hydroxy-2,3,4,5-tetrahydrodipicolinate + H2O (R10147, EC 4.3.3.7). Catalysed by 4-hydroxy-tetrahydrodipicolinate synthase: BEN51_03725, BEN51_12240.
* (2S,4S)-4-Hydroxy-2,3,4,5-tetrahydrodipicolinate => 2,3,4,5-Tetrahydrodipicolinate. 2,3,4,5-Tetrahydrodipicolinate + NAD+ + H2O <=> (2S,4S)-4-Hydroxy-2,3,4,5-tetrahydrodipicolinate + NADH + H+ (R04198, EC 1.17.1.8). Catalysed by 4-hydroxy-tetrahydrodipicolinate reductase: BEN51_03720, BEN51_12235.
* (2S,4S)-4-Hydroxy-2,3,4,5-tetrahydrodipicolinate => 2,3,4,5-Tetrahydrodipicolinate. 2,3,4,5-Tetrahydrodipicolinate + NADP+ + H2O <=> (2S,4S)-4-Hydroxy-2,3,4,5-tetrahydrodipicolinate + NADPH + H+ (R04199, EC 1.17.1.8). Catalysed by 4-hydroxy-tetrahydrodipicolinate reductase: BEN51_03720, BEN51_12235.

Other genes on the map
* BEN51_03730: aspartate-semialdehyde dehydrogenase [K00133; EC 1.2.1.11]
* BEN51_12245: aspartate-semialdehyde dehydrogenase [K00133; EC 1.2.1.11]
